L-methionine biosynthesis via salvage pathway in Desulforamulus aeronauticus DSM 10349

Class: Amino-acid biosynthesis. Proteins placed by automatic annotation (unreviewed entries).

Sub-pathway: L-methionine from S-methyl-5-thio-alpha-D-ribose 1-phosphate
Step 1 of 6: S-methyl-5-thioribose-1-phosphate isomerase (EC 5.3.1.23). Genes: mtnA (SAMN02745123_03440, A0A1M6W182)
  5-(methylsulfanyl)-alpha-D-ribose 1-phosphate = 5-(methylsulfanyl)-D-ribulose 1-phosphate [RHEA:19989]
